Ribosome - Salinispora arenicola
KEGG pathway saq03010
Organism: Salinispora arenicola (Prokaryotes > Bacteria > Actinomycetota > Salinispora)
The steps and any description are KEGG's general ones. This genome's genes are matched to them by orthology.
Class: Genetic Information Processing > Translation

[Genes]
Sare_3369: RNA binding S1 domain protein [K02945]
Sare_1230: ribosomal protein S2 [K02967]
Sare_4309: ribosomal protein S3 [K02982]
Sare_4818: RNA-binding S4 domain protein [K02986]
Sare_4287: RNA-binding S4 domain protein [K02986]
Sare_4298: ribosomal protein S5 [K02988]
Sare_5068: ribosomal protein S6 [K02990]
Sare_4319: ribosomal protein S7 [K02992]
Sare_4301: ribosomal protein S8 [K02994]
Sare_4253: ribosomal protein S9 [K02996]
Sare_4316: ribosomal protein S10 [K02946]
Sare_4288: ribosomal protein S11 [K02948]
Sare_4320: ribosomal protein S12 [K02950]
Sare_4289: ribosomal protein S13 [K02952]
Sare_2905: ribosomal protein S14 [K02954]
Sare_4302: ribosomal protein S14 [K02954]
Sare_1338: ribosomal protein S15 [K02956]
Sare_1194: ribosomal protein S16 [K02959]
Sare_4306: ribosomal protein S17 [K02961]
Sare_5066: ribosomal protein S18 [K02963]
Sare_4311: ribosomal protein S19 [K02965]
Sare_3844: ribosomal protein S20 [K02968]
Sare_4328: ribosomal protein L1 [K02863]
Sare_4312: ribosomal protein L2 [K02886]
Sare_4315: ribosomal protein L3 [K02906]
Sare_4314: ribosomal protein L4/L1e [K02926]
Sare_4303: ribosomal protein L5 [K02931]
Sare_4300: ribosomal protein L6 [K02933]
Sare_4326: ribosomal protein L7/L12 [K02935]
Sare_5065: ribosomal protein L9 [K02939]
Sare_4327: ribosomal protein L10 [K02864]
Sare_4329: ribosomal protein L11 [K02867]
Sare_4254: ribosomal protein L13 [K02871]
Sare_4305: ribosomal protein L14 [K02874]
Sare_4296: ribosomal protein L15 [K02876]
Sare_4308: ribosomal protein L16 [K02878]
Sare_4285: ribosomal protein L17 [K02879]
Sare_4299: ribosomal protein L18 [K02881]
Sare_1198: ribosomal protein L19 [K02884]
Sare_1877: ribosomal protein L20 [K02887]
Sare_3860: ribosomal protein L21 [K02888]
Sare_4310: ribosomal protein L22 [K02890]
Sare_4313: Ribosomal protein L25/L23 [K02892]
Sare_4304: ribosomal protein L24 [K02895]
Sare_0734: ribosomal 5S rRNA E-loop binding protein Ctc/L25/TL5 [K02897]
Sare_3859: ribosomal protein L27 [K02899]
Sare_2903: ribosomal protein L28 [K02902]
Sare_1167: ribosomal protein L28 [K02902]
Sare_4307: ribosomal protein L29 [K02904]
Sare_4297: ribosomal protein L30 [K02907]
Sare_2901: ribosomal protein L31 [K02909]
Sare_4027: ribosomal protein L31 [K02909]
Sare_2615: ribosomal protein L32 [K02911]
Sare_1175: ribosomal protein L32 [K02911]
Sare_2904: ribosomal protein L33 [K02913]
Sare_4334: ribosomal protein L33 [K02913]
Sare_5111: ribosomal protein L34 [K02914]
Sare_1876: ribosomal protein L35 [K02916]
Sare_4290: ribosomal protein L36 [K02919]
Sare_R0005: 16S ribosomal RNA [K01977]
Sare_R0045: 16S ribosomal RNA [K01977]
Sare_R0030: 16S ribosomal RNA [K01977]
Sare_R0006: 23S ribosomal RNA [K01980]
Sare_R0044: 23S ribosomal RNA [K01980]
Sare_R0031: 23S ribosomal RNA [K01980]
Sare_R0007: 5S ribosomal RNA [K01985]
Sare_R0043: 5S ribosomal RNA [K01985]
Sare_R0032: 5S ribosomal RNA [K01985]
